L-cysteine biosynthesis in Achromobacter anxifer

Class: Amino-acid biosynthesis. Proteins placed by automatic annotation (unreviewed entries).

Sub-pathway: L-cysteine from L-serine
Step 2 of 2: cysteine synthase (EC 2.5.1.47). Genes: cysM (LMG26858_05776, A0A6S7ETJ5)
  O-acetyl-L-serine + hydrogen sulfide = L-cysteine + acetate [RHEA:14829]
